Organism: Rattus norvegicus (translated from human by orthology)
Evidence: text mining, prediction, high-throughput screens or automatic expansion of pathway diagrams; not curated as such by hand

Text-mined or predicted regulation:
1. Tp53 (Cellular tumor antigen p53) regulates transcription of [this gene product] [PAZAR, DoRothEA confidence D; PMID 21394211]
2. Transcription factors without a cited paper, each regulates transcription of [this gene product]: A0A8I5ZMQ8, Nfya, Nfyb, Zeb1 [ENCODE-proximal]; Egr1, Esr1, Ets1, Gata3, Spi1, Tfap2c [PAZAR, DoRothEA confidence D]; Fos [ENCODE-proximal, PAZAR, DoRothEA confidence D]; Irf3 [ReMap, DoRothEA confidence D]; Mitf [JASPAR, PAZAR, DoRothEA confidence C]

Target: Nipal3
Identifier: A0A8I5YC77